Hopanoid biosynthesis in Pontiella sulfatireligans

Class: Secondary metabolite biosynthesis. Proteins placed by automatic annotation (unreviewed entries).

Other members. Genes: sqhC (SCARR_03834, A0A6C2UNW7)
